beta-Lactam resistance - Abyssicoccus albus
KEGG pathway sbac01501
Organism: Abyssicoccus albus (Prokaryotes > Bacteria > Bacilli > Abyssicoccus)
Genes are placed on KEGG's reference pathway by orthology. The organism may not use every step.
Class: Human Diseases > Drug resistance: antimicrobial

[Interactions and regulation (reference wiring, genes placed by orthology)]
beta-Lactam antibiotics inhibits BVH56_05325 [pbpA], BVH56_05990 [pbp1b] and BVH56_03670 [pbp3].
beta-Lactam antibiotics indirectly activates BVH56_06465 [oppA] group (BVH56_06465 [oppA], BVH56_06470 [oppA], BVH56_06460 [oppB], BVH56_06455 [oppC], BVH56_06450 [oppD], BVH56_06445 [oppF]).

[Genes]
BVH56_06465: peptide ABC transporter substrate-binding protein [K15580]
BVH56_06470: peptide ABC transporter substrate-binding protein [K15580]
BVH56_06460: peptide ABC transporter permease [K15581]
BVH56_06455: peptide ABC transporter permease [K15582]
BVH56_06450: peptide ABC transporter ATP-binding protein [K15583]
BVH56_06445: peptide ABC transporter ATP-binding protein [K10823]
BVH56_05325: hypothetical protein [K12552; EC 3.4.-.-]
BVH56_03670: hypothetical protein [K12553; EC 3.4.-.-]
BVH56_05990: hypothetical protein [K03693]
